Organism: Saccharobesus litoralis CCB-QB4, genome GCF_003063625.1 (Gammaproteobacteria); 3 of 7 orthologous groups of one pathway present.

- RidA, Enamine deaminase RidA (COG0251; EC 3.5.99.10): C2869_RS07085 (WP_228710794.1, 158 aa), C2869_RS08185 (WP_230425575.1, 107 aa), C2869_RS10380 (WP_108602866.1, 130 aa)
- NfnB, Malonic semialdehyde reductase (COG0778; EC 1.1.1.298): C2869_RS01490 (WP_108601274.1, 214 aa), C2869_RS14985 (WP_108603725.1, 182 aa)
- RutF, NADH-flavin reductase (COG1853; EC 1.5.1.42): C2869_RS11780 (WP_108603120.1, 204 aa)
Not found in this genome: SsuD (COG2141), PncA (COG1335), YdfG (COG4221), UraA (COG2233)

Pathway or system: Pyrimidine degradation.
